Organism: Halomonas organivorans. Proteins placed by automatic annotation (unreviewed entries).

Sub-pathway: 2-amino-4-hydroxy-6-hydroxymethyl-7,8-dihydropteridine diphosphate from 7,8-dihydroneopterin triphosphate
Step 3 of 4: dihydroneopterin aldolase (EC 4.1.2.25); 7,8-dihydroneopterin epimerase (EC 5.1.99.8). Genes: FHR96_003869 (A0A7W5G7V5)
  7,8-dihydroneopterin = 6-hydroxymethyl-7,8-dihydropterin + glycolaldehyde [RHEA:10540]
  7,8-dihydroneopterin = 7,8-dihydromonapterin [RHEA:45328]

Sub-pathway: 7,8-dihydrofolate from 2-amino-4-hydroxy-6-hydroxymethyl-7,8-dihydropteridine diphosphate and 4-aminobenzoate
Step 1 of 2: dihydropteroate synthase (EC 2.5.1.15). Genes: FHR96_003402 (A0A7W5G6T6)
  (7,8-dihydropterin-6-yl)methyl diphosphate + 4-aminobenzoate = 7,8-dihydropteroate + diphosphate [RHEA:19949]
Step 2 of 2: tetrahydrofolate synthase (EC 6.3.2.17); dihydrofolate synthase (EC 6.3.2.12). Genes: FHR96_001419 (A0A7W5G4X8)
  (6S)-5,6,7,8-tetrahydrofolyl-(gamma-L-Glu)(n) + L-glutamate + ATP = (6S)-5,6,7,8-tetrahydrofolyl-(gamma-L-Glu)(n+1) + ADP + phosphate + H(+) [RHEA:10580]
  7,8-dihydropteroate + L-glutamate + ATP = 7,8-dihydrofolate + ADP + phosphate + H(+) [RHEA:23584]
  (6R)-5,10-methylenetetrahydrofolyl-(gamma-L-Glu)(n) + L-glutamate + ATP = (6R)-5,10-methylenetetrahydrofolyl-(gamma-L-Glu)(n+1) + ADP + phosphate + H(+) [RHEA:51912]
  10-formyltetrahydrofolyl-(gamma-L-Glu)(n) + L-glutamate + ATP = 10-formyltetrahydrofolyl-(gamma-L-Glu)(n+1) + ADP + phosphate + H(+) [RHEA:51904]

Sub-pathway: 5,6,7,8-tetrahydrofolate from 7,8-dihydrofolate
Step 1 of 1: dihydrofolate reductase (EC 1.5.1.3). Genes: FHR96_004301 (A0A7W5C1X4)
  (6S)-5,6,7,8-tetrahydrofolate + NADP(+) = 7,8-dihydrofolate + NADPH + H(+) [RHEA:15009]

Not placed at a step:
Other members. Genes: FHR96_003870 (A0A7W5C1L8), FHR96_003386 (A0A7W5G6S2)

Pathway: tetrahydrofolate biosynthesis (cofactor biosynthesis) in Halomonas organivorans.
